Pathway: Chloroalkane and chloroalkene degradation - Allomeiothermus silvanus
KEGG pathway msv00625
Organism: Allomeiothermus silvanus (Prokaryotes > Bacteria > Deinococcota > Allomeiothermus)
Genes are placed on KEGG's reference pathway by orthology. The organism may not use every step.
Class: Metabolism > Xenobiotics biodegradation and metabolism

## Reactions
* trans-3-Chloro-2-propene-1-ol => trans-3-Chloroallyl aldehyde. trans-3-Chloro-2-propene-1-ol + NAD+ <=> trans-3-Chloroallyl aldehyde + NADH + H+ (R05233, EC 1.1.1.1). Catalysed by alcohol dehydrogenase, propanol-preferring: Mesil_0116.
* cis-3-Chloro-2-propene-1-ol => cis-3-Chloroallyl aldehyde. cis-3-Chloro-2-propene-1-ol + NAD+ <=> cis-3-Chloroallyl aldehyde + NADH + H+ (R05234, EC 1.1.1.1). Catalysed by alcohol dehydrogenase, propanol-preferring: Mesil_0116.

## Compounds on the reference map, across all species
CO2; Acetyl-CoA; Glyoxylate; Formate; Formaldehyde; Acetaldehyde; Glycolate; Oxalate; 3-Oxopropanoate; CO; Ethylene glycol; Acetylene; Dichloromethane; Ethylene; Ethylene oxide; trans-1,3-Dichloropropene; cis-1,3-Dichloropropene; trans-3-Chloro-2-propene-1-ol; cis-3-Chloro-2-propene-1-ol; trans-3-Chloroallyl aldehyde; trans-3-Chloroacrylic acid; cis-3-Chloroacrylic acid; 1,2-Dichloroethane; 2-Chloroethanol; Chloroacetaldehyde; Chloroacetic acid; Tetrachloroethene; Trichloroethene; trans-1,2-Dichloroethene; cis-1,2-Dichloroethene; Vinyl chloride; Trichloroethanol; TCE epoxide; Dichloroacetate; Trichloroacetate; Chloral; cis-3-Chloroallyl aldehyde; 1,1,1-Trichloroethane; 1,1-Dichloroethane; Chloroethane; Chloroethylene oxide; 2-Hydroxyethyl-CoM; 2-Chloro-2-hydroxyethyl-CoM

## Related pathways
* Pyruvate metabolism; Glyoxylate and dicarboxylate metabolism; Methane metabolism
